Organism: Homo sapiens
Evidence: text mining, prediction, high-throughput screens or automatic expansion of pathway diagrams; not curated as such by hand

Text-mined or predicted regulation:
1. Transcription factors without a cited paper, each regulates transcription of [this gene product]: CTCF, E2F1, EGR1, ETS1, FOS, GATA2 [PAZAR, DoRothEA confidence D]

Target: PODNL1
Identifier: Q6PEZ8
Protein name: Podocan-like protein 1